DUMP biosynthesis in Gillisella terrae

Class: Pyrimidine metabolism. Proteins placed by automatic annotation (unreviewed entries).

Sub-pathway: dUMP from dCTP (dUTP route)
Step 2 of 2: dUTP diphosphatase (EC 3.6.1.23). Genes: dut (E6C51_19885, A0A4S3ZNC9)
  dUTP + H2O = dUMP + diphosphate + H(+) [RHEA:10248]
